Cell wall biosynthesis in Clostridium papyrosolvens DSM 2782
Subsystem of AGORA2 Clostridium papyrosolvens DSM 2782, a genome-scale metabolic model of Clostridium papyrosolvens DSM 2782, version 2.01. It holds 46 reactions and 18 genes.

1. CDP-glycerol polyglycerophosphate glycerophosphotransferase
   N-Acetyl-beta-D-mannosaminyl-1,4-N-acetyl-D- glucosaminyldiphosphoundecaprenol + 45 CDPglycerol <-> 45 CMP + 45 proton + Prenol-45n teichoic acid  (cytosol)

2. D-alanine-polyphosphoribitol ligase
   45 D-alanine + 45 ATP + Prenol-45n teichoic acid -> 45 AMP + 45 Water + 45 Diphosphate + Prenol-45n teichoic acid-alanine substituted  (cytosol)
   Genes: CPAP_RS21390 and unknown genes

3. Teichoic acid D-alanine substituted export
   Peptidoglycan polymer (n-1 subunits) + Prenol-45n teichoic acid-alanine substituted <-> glycerol teichoic acid (n=45), linked, D-ala substituted + Undecaprenyl phosphate  (cytosol)

4. UDP-N-acetylglucosamine:undecaprenylphosphate N-acetylglucosamine -1-phosphate transferase, EC 2.7.8.33
   UDP-N-acetyl-alpha-D-glucosamine(2-) + Undecaprenyl phosphate -> UMP + Undecaprenyl diphospho N-acetyl-glucosamine  (cytosol)

5. Minor teichoic acid synthesis (n=30)
   Water + 30 UDP-N-acetyl-D-galactosamine(2-) + 30 UDPglucose <-> minor teichoic acid (acetylgalactosamine glucose phosphate, n=30) + 30 UDP + 30 UMP  (cytosol)

6. phospho-N-acetylmuramoyl-pentapeptide-transferase (gamma-glutamate), EC 2.7.8.13
   UDP-N-acetylmuramoyl-L-alanyl-gamma-D-glutamyl-L-lysyl-D-alanyl-D-alanine + Undecaprenyl phosphate -> Undecaprenyl-diphospho-N-acetylmuramoyl-L-alanyl-gamma-D-glutamyl-L-lysyl-D-alanyl-D-alanine + UMP  (cytosol)
   Genes: CPAP_RS16260

7. UDP-N-acetylglucosamine-N-acetylmuramyl-(pentapeptide)pyrophosphoryl-undecaprenol N-acetylglucosamine transferase, EC 2.4.1.227
   Undecaprenyl-diphospho-N-acetylmuramoyl-L-alanyl-gamma-D-glutamyl-L-lysyl-D-alanyl-D-alanine + UDP-N-acetyl-alpha-D-glucosamine(2-) -> proton + Undecaprenyl-diphospho-N-acetylmuramoyl-(N-acetylglucosamine)-L-alanyl-gamma-D-glutamyl-L-lysyl-D-alanyl-D-alanine + UDP  (cytosol)
   Genes: CPAP_RS16270

8. glutamine synthetase (uaaGgla), EC 6.3.1.2
   ATP + Ammonium + Undecaprenyl-diphospho-N-acetylmuramoyl-(N-acetylglucosamine)-L-alanyl-gamma-D-glutamyl-L-lysyl-D-alanyl-D-alanine -> ADP + proton + hydrogenphosphate + Undecaprenyl-diphospho-N-acetylmuramoyl-(N-acetylglucosamine)-L-alanyl-D-isoglutaminyl-L-lysyl-D-alanyl-D-alanine  (cytosol)
   Genes: CPAP_RS16780

9. phospho-N-acetylmuramoyl-pentapeptide-transferase (meso-2,6-diaminopimelate), EC 2.7.8.13
   Undecaprenyl phosphate + UDP-N-acetylmuramoyl-L-alanyl-D-glutamyl-meso-2,6-diaminopimeloyl-D-alanyl-D-alanine -> Undecaprenyl-diphospho-N-acetylmuramoyl-L-alanyl-D-glutamyl-meso-2,6-diaminopimeloyl-D-alanyl-D-alanine + UMP  (cytosol)
   Genes: CPAP_RS16260

10. UDP-N-acetylglucosamine-N-acetylmuramyl-(pentapeptide)pyrophosphoryl-undecaprenol N-acetylglucosamine transferase, EC 2.4.1.227
   UDP-N-acetyl-alpha-D-glucosamine(2-) + Undecaprenyl-diphospho-N-acetylmuramoyl-L-alanyl-D-glutamyl-meso-2,6-diaminopimeloyl-D-alanyl-D-alanine -> proton + Undecaprenyl-diphospho-N-acetylmuramoyl-(N-acetylglucosamine)-L-ala-D-glu-meso-2,6-diaminopimeloyl-D-ala-D-ala + UDP  (cytosol)
   Genes: CPAP_RS16270

11. glutamine synthetase (uaagmda), EC 6.3.1.2
   ATP + Ammonium + Undecaprenyl-diphospho-N-acetylmuramoyl-(N-acetylglucosamine)-L-ala-D-glu-meso-2,6-diaminopimeloyl-D-ala-D-ala -> ADP + proton + hydrogenphosphate + Undecaprenyl-diphospho-N-acetylmuramoyl-(N-acetylglucosamine)-L-alanyl-D-glutaminyl-meso-2,6-diaminopimeloyl-D-alanyl-D-alanine  (cytosol)
   Genes: CPAP_RS16780

12. Peptidoglycan subunit synthesis
   Peptidoglycan polymer (n-1 subunits) + proton + Undecaprenyl-diphospho-N-acetylmuramoyl-(N-acetylglucosamine)-L-ala-D-glu-meso-2,6-diaminopimeloyl-D-ala-D-ala -> Peptidoglycan polymer (n subunits) + Carbon dioxide + Undecaprenyl diphosphate  (cytosol)
   Genes: CPAP_RS20125

13. undecaprenyl-diphosphatase, EC 3.6.1.27
   Water + Undecaprenyl diphosphate -> proton + hydrogenphosphate + Undecaprenyl phosphate  (cytosol)
   Genes: CPAP_RS01130

14. Teichoic acid glucose substituted export
   Peptidoglycan polymer (n-1 subunits) + Prenol-45n teichoic acid-glucose substituted <-> glycerol teichoic acid (n=45), linked, glucose substituted + Undecaprenyl phosphate  (cytosol)

15. Teichoic acid unsubstituted export
   Peptidoglycan polymer (n-1 subunits) + Prenol-45n teichoic acid <-> glycerol teichoic acid (n=45), linked, unsubstituted + Undecaprenyl phosphate  (cytosol)

16. Polyglycerol-phosphate alpha-glucosyltransferase
   Prenol-45n teichoic acid + 45 UDPglucose <-> 45 proton + Prenol-45n teichoic acid-glucose substituted + 45 UDP  (cytosol)

17. glucosamine-1-phosphate N-acetyltransferase, EC 2.3.1.157
   Acetyl-CoA + D-Glucosamine 1-phosphate -> N-Acetyl-D-glucosamine 1-phosphate + Coenzyme A + proton  (cytosol)
   Genes: (CPAP_RS14365 or CPAP_RS08030) and (CPAP_RS14365 or CPAP_RS08030)

18. glutamine synthetase (uaaAgld), EC 6.3.1.2
   ATP + Ammonium + Undecaprenyl-diphospho-N-acetylmuramoyl-(N-acetylglucosamine)-L-alanyl-D-glutamyl-L-lysyl-D-alanyl-D-alanine -> ADP + proton + hydrogenphosphate + Undecaprenyl-diphospho-N-acetylmuramoyl-(N-acetylglucosamine)-L-alanyl-D-glutaminyl-L-lysyl-D-alanyl-D-alanine  (cytosol)
   Genes: CPAP_RS16780

19. Hexadecanoyl(palmitoyl)-glycerol-3-phosphate O-acyltransferase
   Glycerol 3-phosphate + fa6coa,Iso-C16:0 CoA Isohexadecanoyl-CoA <-> 1-hexadecanoyl-sn-glycerol 3-phosphate + Coenzyme A  (cytosol)
   Genes: CPAP_RS20850 and CPAP_RS13895

20. isoheptadecanoyl-UDP-glucosyltransferase (monoglucosyl)
   1,2-Diisoheptadecanoyl-sn-glycerol + UDPglucose <-> proton + Monoglucosyl-1,2 diisoheptadecanoylglycerol + UDP  (cytosol)

21. isoheptadecanoyl-UDP-glucosyltransferase (diglucosyl)
   Monoglucosyl-1,2 diisoheptadecanoylglycerol + UDPglucose <-> Diglucosyl-1,2 diisoheptadecanoylglycerol + proton + UDP  (cytosol)

22. isoheptadecanoyl-lipoteichoic acid synthesis (n=24), linked, unsubstituted, EC 2.7.8.12
   24 CDPglycerol + Diglucosyl-1,2 diisoheptadecanoylglycerol <-> 24 CMP + 24 proton + Isoheptadecanoyllipoteichoic acid (n=24), linked, unsubstituted  (cytosol)

23. Isoheptadecanoyl-lipoteichoic acid synthesis n=24 linked glucose substituted
   Isoheptadecanoyllipoteichoic acid (n=24), linked, unsubstituted + 24 UDPglucose <-> 24 proton + Isoheptadecanoyllipoteichoic acid (n=24), linked, glucose substituted + 24 UDP  (cytosol)

24. Isoheptadecanoyl-lipoteichoic acid synthesis n=24 unlinked D-alanine substituted
   24 D-alanine + 24 ATP + Isoheptadecanoyllipoteichoic acid (n=24), linked, unsubstituted -> 24 AMP + 24 Water + Isoheptadecanoyllipoteichoic acid (n=24), linked, D-alanine substituted + 24 Diphosphate  (cytosol)

25. isoheptadecanoyl-lipoteichoic acid synthesis (n=24), linked, N-acetylglucosamine substituted, EC 2.7.8.-
   Isoheptadecanoyllipoteichoic acid (n=24), linked, unsubstituted + 24 UDP-N-acetyl-alpha-D-glucosamine(2-) <-> 24 proton + Isoheptadecanoyllipoteichoic acid (n=24), linked, N-acetyl-D-glucosamine + 24 UDP  (cytosol)

26. phosphoglucosamine mutase, EC 5.4.2.10
   D-Glucosamine 1-phosphate <-> D-Glucosamine 6-phosphate  (cytosol)
   Genes: CPAP_RS01415

27. Stearoyl-glycerol-3-phosphate O-acyltransferase
   Glycerol 3-phosphate + Stearoyl-CoA (n-C18:0CoA) -> 1-octadecanoyl-sn-glycerol 3-phosphate + Coenzyme A  (cytosol)
   Genes: CPAP_RS20850 and CPAP_RS13895

28. Stearoyl-UDP-glucosyltransferase monoglucosyl
   1,2-Diacyl-sn-glycerol (dioctadecanoyl, n-C18:0) + UDPglucose -> proton + Monoglucosyl-1,2 distearoylglycerol + UDP  (cytosol)

29. Stearoyl-UDP-glucosyltransferase diglucosyl
   Monoglucosyl-1,2 distearoylglycerol + UDPglucose -> Diglucosyl-1,2 distearoylglycerol + proton + UDP  (cytosol)

30. stearoyl-lipoteichoic acid synthesis (n=24), linked, unsubstituted, EC 2.7.8.12
   24 CDPglycerol + Diglucosyl-1,2 distearoylglycerol <-> 24 CMP + 24 proton + Stearoyllipoteichoic acid (n=24), linked, unsubstituted  (cytosol)

31. Stearoyl-lipoteichoic acsd synthesis n=24 linked glucose substituted
   Stearoyllipoteichoic acid (n=24), linked, unsubstituted + 24 UDPglucose <-> 24 proton + Stearoyllipoteichoic acid (n=24), linked, glucose substituted + 24 UDP  (cytosol)

32. Stearoyl-lipoteichoic acid synthesis n=24 unlinked D-alanine substituted
   24 D-alanine + 24 ATP + Stearoyllipoteichoic acid (n=24), linked, unsubstituted -> 24 AMP + 24 Water + 24 Diphosphate + Stearoyllipoteichoic acid (n=24), linked, D-alanine substituted  (cytosol)

33. stearoyl-lipoteichoic acid synthesis (n=24), linked, N-acetylglucosamine substituted, EC 2.7.8.-
   Stearoyllipoteichoic acid (n=24), linked, unsubstituted + 24 UDP-N-acetyl-alpha-D-glucosamine(2-) <-> 24 proton + Stearoyllipoteichoic acid (n=24), linked, N-acetyl-D-glucosamine + 24 UDP  (cytosol)

34. Tetradecanoyl-CoA(myristoyl)-glycerol-3-phosphate O-acyltransferase
   Glycerol 3-phosphate + Tetradecanoyl-CoA (n-C14:0CoA) <-> 1-tetradecanoyl-sn-glycerol 3-phosphate + Coenzyme A  (cytosol)
   Genes: CPAP_RS13895 and CPAP_RS20850

35. dTDP-4-amino-4,6-dideoxy-D-glucose transaminase, EC 2.6.1.59
   dTDP-4-dehydro-6-deoxy-alpha-D-glucose(2-) + L-glutamate -> 2-Oxoglutarate + dTDP-4-amino-4,6-dideoxy-D-galactose  (cytosol)
   Genes: CPAP_RS14295

36. anteisoheptadecanoyl-lipoteichoic acid synthesis (n=24), linked, unsubstituted, EC 2.7.8.12
   24 CDPglycerol + Diglucosyl-1,2 dianteisoheptadecanoylglycerol <-> Anteisoheptadecanoyllipoteichoic acid (n=24), linked, unsubstituted + 24 CMP + 24 proton  (cytosol)

37. Anteisoheptadecanoyl-lipoteichoic acid synthesis n=24 linked glucose substituted
   Anteisoheptadecanoyllipoteichoic acid (n=24), linked, unsubstituted + 24 UDPglucose <-> Anteisoheptadecanoyllipoteichoic acid (n=24), linked, glucose substituted + 24 proton + 24 UDP  (cytosol)

38. Anteisoheptadecanoyl-lipoteichoic acid synthesis n=24 unlinked D-alanine substituted
   Anteisoheptadecanoyllipoteichoic acid (n=24), linked, unsubstituted + 24 D-alanine + 24 ATP -> Anteisoheptadecanoyllipoteichoic acid (n=24), linked, D-alanine substituted + 24 AMP + 24 Water + 24 Diphosphate  (cytosol)

39. anteisoheptadecanoyl-lipoteichoic acid synthesis (n=24), linked, N-acetylglucosamine substituted, EC 2.7.8.-
   Anteisoheptadecanoyllipoteichoic acid (n=24), linked, unsubstituted + 24 UDP-N-acetyl-alpha-D-glucosamine(2-) <-> Anteisoheptadecanoyllipoteichoic acid (n=24), linked, N-acetyl-D-glucosamine + 24 proton + 24 UDP  (cytosol)

40. UDP-N-acetylenolpyruvoylglucosamine reductase, EC 1.1.1.158
   proton + Nicotinamide adenine dinucleotide phosphate - reduced + UDP-N-acetyl-3-O-(1-carboxyvinyl)-D-glucosamine -> Nicotinamide adenine dinucleotide phosphate + UDP-N-acetylmuramate  (cytosol)
   Genes: CPAP_RS02290

41. UDP-N-acetylmuramoyl-L-alanine synthetase, EC 6.3.2.8
   L-alanine + ATP + UDP-N-acetylmuramate -> ADP + proton + hydrogenphosphate + UDP-N-acetylmuramoyl-L-alanine  (cytosol)
   Genes: CPAP_RS08015

42. UDP-N-acetylmuramoyl-L-alanyl-D-glutamate synthetase, EC 6.3.2.9
   ATP + D-Glutamate + UDP-N-acetylmuramoyl-L-alanine -> ADP + proton + hydrogenphosphate + UDP-N-acetylmuramoyl-L-alanyl-D-glutamate  (cytosol)
   Genes: CPAP_RS06425

43. UDP-N-acetylmuramoyl-L-alanyl-D-glutamyl-meso-2,6-diaminopimelate synthetase, EC 6.3.2.13
   meso-2,6-Diaminoheptanedioate + ATP + UDP-N-acetylmuramoyl-L-alanyl-D-glutamate -> ADP + proton + hydrogenphosphate + UDP-N-acetylmuramoyl-L-alanyl-D-gamma-glutamyl-meso-2,6-diaminopimelate  (cytosol)
   Genes: CPAP_RS16250

44. UDP-N-acetylmuramoyl-L-alanyl-D-glutamyl-meso-2,6-diaminopimeloyl-D-alanyl-D-alanine synthetase, EC 6.3.2.15
   D-Alanyl-D-alanine + ATP + UDP-N-acetylmuramoyl-L-alanyl-D-gamma-glutamyl-meso-2,6-diaminopimelate -> ADP + proton + hydrogenphosphate + UDP-N-acetylmuramoyl-L-alanyl-D-glutamyl-meso-2,6-diaminopimeloyl-D-alanyl-D-alanine  (cytosol)

45. Undecaprenyl diphosphate synthase, EC 2.5.1.31
   Farnesyl diphosphate + 8 Isopentenyl diphosphate -> 8 Diphosphate + Undecaprenyl diphosphate  (cytosol)
   Genes: CPAP_RS16095

46. URFGTT, EC 2.1.1.-
   2-Octaprenyl-6-methoxy-1,4-benzoquinone + S-Adenosyl-L-methionine -> 2-Octaprenyl-3-methyl-6-methoxy-1,4-benzoquinone + S-Adenosyl-L-homocysteine + proton  (cytosol)
   Genes: CPAP_RS00210

Genes: CPAP_RS21390, CPAP_RS14365, CPAP_RS08030, CPAP_RS16780, CPAP_RS20850, CPAP_RS13895, CPAP_RS16260, CPAP_RS20125, CPAP_RS01415, CPAP_RS14295, CPAP_RS16250, CPAP_RS16270, CPAP_RS06425, CPAP_RS08015, CPAP_RS02290, CPAP_RS01130, CPAP_RS16095, CPAP_RS00210